Organism: Bordetella flabilis. Proteins placed by automatic annotation (unreviewed entries).

Member: 6-carboxytetrahydropterin synthase (EC 4.1.2.50). Genes: BAU07_11270 (A0A193GC63)
  7,8-dihydroneopterin 3'-triphosphate + H2O = 6-carboxy-5,6,7,8-tetrahydropterin + triphosphate + acetaldehyde + 2 H(+) [RHEA:27966]
Member: 7-carboxy-7-deazaguanine synthase (EC 4.3.99.3). Genes: queE (BAU07_11275, A0A193GDB0)
  6-carboxy-5,6,7,8-tetrahydropterin + H(+) = 7-carboxy-7-carbaguanine + NH4(+) [RHEA:27974]
Member: 7-cyano-7-deazaguanine synthase (EC 6.3.4.20). Genes: queC (BAU07_01750, A0A193G861)
  7-carboxy-7-carbaguanine + NH4(+) + 2 ATP = 7-cyano-7-carbaguanine + 2 AMP + 2 diphosphate + 2 H(+) [RHEA:27982]

Pathway: 7-cyano-7-deazaguanine biosynthesis (purine metabolism) in Bordetella flabilis.
